A KEGG organism pathway
Organism: Methanohalophilus portucalensis (Prokaryotes > Archaea > Methanobacteriota > Methanohalophilus)
Genes are placed on KEGG's reference pathway by orthology. The organism may not use every step.

[Reactions]
- D-Glutamine => D-Glutamate. D-Glutamine + H2O <=> D-Glutamate + Ammonia (R01579, EC 3.5.1.2). Catalysed by phosphoribosylformylglycinamidine synthase subunit PurQ / glutaminase: BKM01_03285.
- meso-2,6-Diaminoheptanedioate => L-Lysine. meso-2,6-Diaminoheptanedioate <=> L-Lysine + CO2 (R00451, EC 4.1.1.20). Catalysed by diaminopimelate decarboxylase: BKM01_08980.

The pathway described above: D-Amino acid metabolism - Methanohalophilus portucalensis
KEGG pathway mpot00470
Class: Metabolism > Metabolism of other amino acids
